Galactose metabolism in Bacteroides xylanisolvens ERR1022297
Subsystem of AGORA2 Bacteroides xylanisolvens ERR1022297, a genome-scale metabolic model of Bacteroides xylanisolvens ERR1022297, version 2.01. It holds 6 reactions and 38 genes.

1. b-galactosidase, EC 3.2.1.23
   H2O + Lactose -> D-Galactose + D-glucose  (cytosol)
   Genes: ERR1022297.contigs.RAST.CDS.5549 or ERR1022297.contigs.RAST.CDS.4944 or ERR1022297.contigs.RAST.CDS.552 or ERR1022297.contigs.RAST.CDS.6724 or ERR1022297.contigs.RAST.CDS.2597 or ERR1022297.contigs.RAST.CDS.4081 or ERR1022297.contigs.RAST.CDS.4968 or ERR1022297.contigs.RAST.CDS.972 or ERR1022297.contigs.RAST.CDS.4973 or ERR1022297.contigs.RAST.CDS.3060 or ERR1022297.contigs.RAST.CDS.2627 or ERR1022297.contigs.RAST.CDS.3615 or ERR1022297.contigs.RAST.CDS.1467 or ERR1022297.contigs.RAST.CDS.5025 or ERR1022297.contigs.RAST.CDS.2715 or ERR1022297.contigs.RAST.CDS.4815 or ERR1022297.contigs.RAST.CDS.5267 or ERR1022297.contigs.RAST.CDS.4080 or ERR1022297.contigs.RAST.CDS.798 or ERR1022297.contigs.RAST.CDS.6817 or ERR1022297.contigs.RAST.CDS.3639 or ERR1022297.contigs.RAST.CDS.5542 or ERR1022297.contigs.RAST.CDS.4565 or ERR1022297.contigs.RAST.CDS.3640 or ERR1022297.contigs.RAST.CDS.4969 or ERR1022297.contigs.RAST.CDS.2514 or ERR1022297.contigs.RAST.CDS.3082 or ERR1022297.contigs.RAST.CDS.3641 or ERR1022297.contigs.RAST.CDS.3037

2. Galactokinase, EC 2.7.1.6
   ATP + D-Galactose -> ADP + D-galactopyranose 1-phosphate + H+  (cytosol)
   Genes: ERR1022297.contigs.RAST.CDS.5090

3. Galactose-1-Phosphate Uridylyltransferase, EC 2.7.7.10, 2.7.7.64
   D-galactopyranose 1-phosphate + H+ + UTP <-> Diphosphate + UDP-D-galactose(2-)  (cytosol)
   Genes: ERR1022297.contigs.RAST.CDS.1892

4. UDPglucose 4-Epimerase, EC 5.1.3.2
   UDPglucose <-> UDP-D-galactose(2-)  (cytosol)
   Genes: ERR1022297.contigs.RAST.CDS.2563 or ERR1022297.contigs.RAST.CDS.5336 or ERR1022297.contigs.RAST.CDS.5865 or ERR1022297.contigs.RAST.CDS.459 or ERR1022297.contigs.RAST.CDS.89

5. UDPglucose-Hexose-1-Phosphate Uridylyltransferase, EC 2.7.7.12
   D-galactopyranose 1-phosphate + UDPglucose <-> D-Glucose 1-phosphate + UDP-D-galactose(2-)  (cytosol)

6. UTP-Glucose-1-Phosphate Uridylyltransferase, EC 2.7.7.9
   D-Glucose 1-phosphate + H+ + UTP <-> Diphosphate + UDPglucose  (cytosol)
   Genes: ERR1022297.contigs.RAST.CDS.460 or ERR1022297.contigs.RAST.CDS.4753